EMBL GEMs Lactobacillus herbarum TCF032 E4: Folate Metabolism
Organism: Lactobacillus herbarum TCF032 E4
11 reactions and 9 genes.
The model file names no subsystems; reactions are grouped by the subsystem or pathway that their identifiers have in BiGG, VMH, KEGG or MetaCyc, so a group may be only a fragment of its pathway.

1. Dihydrofolate reductase
   7,8-Dihydrofolate + NADP+ <=> NADPH + Folate  (cytosol)
   Genes: WP_047999755.1

2. Glycolaldehyde dehydrogenase, EC 1.2.1.21
   Glycolaldehyde + H2O + NAD+ => Glycolate + 2 H+ + NADH  (cytosol)

3. Glycine Cleavage System, EC 2.1.2.10
   Glycine + NAD+ + 5,6,7,8-Tetrahydrofolate => CO2 + 5,10-Methylenetetrahydrofolate + NADH + Ammonium  (cytosol)
   Genes: WP_048000181.1

4. Methylenetetrahydrofolate dehydrogenase (NADP), EC 1.5.1.5
   5,10-Methylenetetrahydrofolate + NADP+ <=> 5,10-Methenyltetrahydrofolate + NADPH  (cytosol)
   Genes: WP_082137313.1

5. Methenyltetrahydrofolate cyclohydrolase, EC 3.5.4.9
   H2O + 5,10-Methenyltetrahydrofolate <=> 10-Formyltetrahydrofolate + H+  (cytosol)
   Genes: WP_047999684.1 or WP_082137313.1

6. Tetrahydrofolate aminomethyltransferase, EC 2.1.2.10
   H2O + 5,10-Methenyltetrahydrofolate => 5-Formyltetrahydrofolate + H+  (cytosol)
   Genes: WP_048000196.1

7. Aminomethyltransferase, EC 2.1.2.10
   5-Formyltetrahydrofolate + H+ => H2O + 5,10-Methenyltetrahydrofolate  (cytosol)
   Genes: WP_047999549.1

8. 5 formethyltetrahydrofolate cyclo ligase, EC 6.3.3.2
   5-Formyltetrahydrofolate + ATP => ADP + 5,10-Methenyltetrahydrofolate + Phosphate  (cytosol)
   Genes: WP_047999549.1

9. 5 10 methylenetetrahydrofolatereductase  NADPH, EC 1.5.1.20
   2 H+ + 5,10-Methylenetetrahydrofolate + NADPH => 5-Methyltetrahydrofolate + NADP+  (cytosol)
   Genes: WP_048000620.1

10. 2-amino-4-hydroxy-6-hydroxymethyldihydropteridine diphosphokinase
   ATP + 2 Amino 4 hydroxy 6 hydroxymethyl 7 8 dihydropteridine => AMP + H+ + 2 Amino 4 hydroxy 6 hydroxymethyl 7 8 dihydropteridine diphosphate  (cytosol)
   Genes: WP_048000865.1

11. Dihydropteroate synthase, EC 2.5.1.15
   4-Aminobenzoate + 2 Amino 4 hydroxy 6 hydroxymethyl 7 8 dihydropteridine diphosphate => Dihydropteroate + Diphosphate  (cytosol)
   Genes: WP_048000861.1 or WP_048000865.1

Genes: WP_047999755.1, WP_048000861.1, WP_048000865.1, WP_047999549.1, WP_048000181.1, WP_047999684.1, WP_082137313.1, WP_048000620.1, WP_048000196.1